Organism: Immundisolibacter cernigliae TR3.2, genome GCF_001697225.1 (Gammaproteobacteria); 10 of 11 orthologous groups of one pathway present.

- MurA, UDP-N-acetylglucosamine enolpyruvyl transferase (COG0766; EC 2.5.1.7): PG2T_RS04395 (WP_068803002.1, 423 aa)
  phosphoenolpyruvate + UDP-N-acetyl-alpha-D-glucosamine = UDP-N-acetyl-3-O-(1-carboxyvinyl)-alpha-D-glucosamine + phosphate
- MurB, UDP-N-acetylmuramate dehydrogenase (COG0812; 1.3.1.98): PG2T_RS08680 (WP_068804257.1, 297 aa)
  UDP-N-acetyl-alpha-D-muramate + NADP(+) = UDP-N-acetyl-3-O-(1-carboxyvinyl)-alpha-D-glucosamine + NADPH + H(+)
- MurC, UDP-N-acetylmuramate-alanine ligase (COG0773; EC 6.3.2.8): PG2T_RS08675 (WP_068804256.1, 465 aa), PG2T_RS13985 (WP_068806828.1, 455 aa)
  UDP-N-acetyl-alpha-D-muramate + L-alanine + ATP = UDP-N-acetyl-alpha-D-muramoyl-L-alanine + ADP + phosphate + H(+)
- MurD, UDP-N-acetylmuramoylalanine-D-glutamate ligase (COG0771; EC 6.3.2.9): PG2T_RS08660 (WP_068804252.1, 462 aa)
  UDP-N-acetyl-alpha-D-muramoyl-L-alanine + D-glutamate + ATP = UDP-N-acetyl-alpha-D-muramoyl-L-alanyl-D-glutamate + ADP + phosphate + H(+)
- MurE, UDP-N-acetylmuramyl tripeptide synthase (COG0769; EC 6.3.2.13): PG2T_RS08645 (WP_083214839.1, 495 aa)
  UDP-N-acetyl-alpha-D-muramoyl-L-alanyl-D-glutamate + meso-2,6-diaminopimelate + ATP = UDP-N-acetyl-alpha-D-muramoyl-L-alanyl-gamma-D-glutamyl-meso-2,6-diaminopimelate + ADP + phosphate + H(+)
- MurF, UDP-N-acetylmuramyl pentapeptide synthase (COG0770; EC 6.3.2.10): PG2T_RS08650 (WP_068804248.1, 449 aa)
  UDP-N-acetyl-alpha-D-muramoyl-L-alanyl-gamma-D-glutamyl-L-lysine + D-alanyl-D-alanine + ATP = UDP-N-acetyl-alpha-D-muramoyl-L-alanyl-gamma-D-glutamyl-L-lysyl-D-alanyl-D-alanine + ADP + phosphate + H(+)
- Rfe, UDP-N-acetylmuramyl pentapeptide phosphotransferase/UDP-N-acetylglucosamine-1-phosphate transferase (COG0472; EC 2.7.8.13): PG2T_RS06245 (WP_068803523.1, 346 aa), PG2T_RS08655 (WP_068804250.1, 360 aa)
  UDP-N-acetyl-alpha-D-muramoyl-L-alanyl-gamma-D-glutamyl-L-lysyl-D-alanyl-D-alanine + di-trans,octa-cis-undecaprenyl phosphate = Mur2Ac(oyl-L-Ala-gamma-D-Glu-L-Lys-D-Ala-D-Ala)-di-trans,octa-cis-undecaprenyl diphosphate + UMP
- MurG, UDP-N-acetylglucosamine:LPS N-acetylglucosamine transferase (COG0707; EC 2.4.1.227): PG2T_RS08670 (WP_068804253.1, 356 aa)
  Mur2Ac(oyl-L-Ala-gamma-D-Glu-L-Lys-D-Ala-D-Ala)-di-trans,octa-cis-undecaprenyl diphosphate + UDP-N-acetyl-alpha-D-glucosamine = beta-D-GlcNAc-(1->4)-Mur2Ac(oyl-L-Ala-gamma-D-Glu-L-Lys-D-Ala-D-Ala)-di-trans,octa-cis-undecaprenyl diphosphate + UDP + H(+)
- DdlA, D-alanine-D-alanine ligase (COG1181; EC 6.3.2.4): PG2T_RS08685 (WP_068804260.1, 323 aa)
  2 D-alanine + ATP = D-alanyl-D-alanine + ADP + phosphate + H(+)
- Alr, Alanine racemase (COG0787; EC 5.1.1.1): PG2T_RS06280 (WP_068803530.1, 372 aa)
  L-alanine = D-alanine
Not found in this genome: MurI (COG0796)

Pathway or system: Mureine biosynthesis.
